Alpha-ribazole biosynthesis in Paenibacillus glucanolyticus

Class: Nucleoside biosynthesis. Proteins placed by automatic annotation (unreviewed entries).

Sub-pathway: alpha-ribazole from 5,6-dimethylbenzimidazole
Step 1 of 2: nicotinate-nucleotide--dimethylbenzimidazole phosphoribosyltransferase (EC 2.4.2.21). Genes: cobT (AWU65_31320, A0A163FSN4)
  5,6-dimethylbenzimidazole + nicotinate beta-D-ribonucleotide = alpha-ribazole 5'-phosphate + nicotinate + H(+) [RHEA:11196]
